# Protein export - Paraburkholderia pallida
KEGG pathway ppai03060
Organism: Paraburkholderia pallida (Prokaryotes > Bacteria > Betaproteobacteria > Paraburkholderia)
Projected from a reference pathway through KEGG orthologs, so not all of it need apply to this organism.
Class: Genetic Information Processing > Folding, sorting and degradation

The protein export is the active transport of proteins from the cytoplasm to the exterior of the cell, or to the periplasmic compartment in Gram-negative bacteria. The sec dependent pathway is the general protein export system that transports newly synthesized proteins into or across the cell membrane. The translocation channel is formed from a conserved trimeric membrane protein complex, called the Sec61/SecY complex. The twin-arginine translocation (Tat) pathway is another protein transport system that transports folded proteins in bacteria, archaea, and chloroplasts. Many Tat systems comprise three functionally different membrane proteins, TatA, TatB, and TatC, but TatA and TatE seem to have overlapping functions, with TatA having by far the more important role.

## Genes
- secY (E1956_04410): preprotein translocase subunit SecY [K03076]
- secE (E1956_04150): preprotein translocase subunit SecE [K03073]
- secG (E1956_13275): preprotein translocase subunit SecG [K03075]
- secD (E1956_00425): protein translocase subunit SecD [K03072]
- secF (E1956_00430): protein translocase subunit SecF [K03074]
- yajC (E1956_00420): preprotein translocase subunit YajC [K03210]
- yidC (E1956_02770): membrane protein insertase YidC [K03217]
- secA (E1956_05165): preprotein translocase subunit SecA [K03070; EC 7.4.2.8]
- secB (E1956_01565): protein-export chaperone SecB [K03071]
- E1956_05275: signal recognition particle protein [K03106; EC 3.6.5.4]
- ftsY (E1956_01380): signal recognition particle-docking protein FtsY [K03110]
- tatA (E1956_04740): Sec-independent protein translocase subunit TatA [K03116]
- tatA (E1956_45655): Sec-independent protein translocase subunit TatA [K03116]
- tatB (E1956_04745): Sec-independent protein translocase subunit TatB [K03117]
- tatB (E1956_45650): Sec-independent protein translocase subunit TatB [K03117]
- tatC (E1956_04750): twin-arginine translocase subunit TatC [K03118]
- tatC (E1956_45645): twin-arginine translocase subunit TatC [K03118]
- lepB (E1956_07930): signal peptidase I [K03100; EC 3.4.21.89]
- E1956_06485: lipoprotein signal peptidase [K03101; EC 3.4.23.36]
